Carbohydrate-active enzymes of one genome, by CAZy family (locus or protein name [GenBank protein]).
Glycoside Hydrolases (GH) in 18 proteins; GlycosylTransferases (GT) in 33 proteins; Carbohydrate Esterases (CE) in 3 proteins; Auxiliary Activitys (AA) in 1 proteins; Carbohydrate-Binding Modules (CBM) in 3 proteins

GH2
  WKC56_02695 (EbgA) [WYX82703.1]
GH3
  WKC56_14095 [WYX81389.1]
  WKC56_04020 (NagZ) [WYX82936.1]
GH23
  WKC56_13840 (SltY) [WYX81343.1]
  WKC56_05415 [WYX83197.1]
  WKC56_11815 (MltC) [WYX80962.1]
  WKC56_09495 (MltF) [WYX83955.1]
GH23+CBM50+CBM50
  WKC56_12125 (MltD) [WYX81020.1]
GH24
  WKC56_07440 [WYX83570.1]
  WKC56_08475 [WYX83765.1]
  WKC56_03590 [WYX82858.1]
  WKC56_04275 [WYX82982.1]
GH73
  WKC56_08950 (FlgJ) [WYX83853.1]
GH102
  WKC56_13405 (MltA) [WYX81261.1]
GH103
  WKC56_07170 [WYX83519.1]
GHnc
  WKC56_18400 [WYX82154.1]
  WKC56_07615 [WYX83603.1]
  WKC56_03985 (MltG) [WYX82929.1]
GT2
  WKC56_15365 [WYX81611.1]
  WKC56_15345 [WYX81607.1]
  WKC56_15245 [WYX81588.1]
  WKC56_08765 [WYX83818.1]
  WKC56_05275 [WYX83169.1]
  WKC56_05480 (ArnC) [WYX83209.1]
GT4
  WKC56_15230 [WYX81585.1]
  WKC56_08220 (fragment) [WYX84134.1]
  WKC56_08305 [WYX83734.1]
  WKC56_15330 [WYX81604.1]
  WKC56_15325 [WYX81603.1]
GT9
  WKC56_15310 (RfaF) [WYX81600.1]
  WKC56_08175 [WYX83711.1]
  WKC56_15335 (RfaQ) [WYX81605.1]
  WKC56_15315 (RfaC) [WYX81601.1]
GT19
  WKC56_13240 (LpxB) [WYX81230.1]
GT25
  WKC56_00845 (fragment) [WYX82360.1]
GT26
  WKC56_17020 (WecG) [WYX81900.1]
GT28
  WKC56_02150 (MurG) [WYX82604.1]
GT30
  WKC56_15340 (WaaA) [WYX81606.1]
GT51
  WKC56_16080 (MrcA) [WYX81734.1]
  WKC56_00795 (MtgA) [WYX82351.1]
  WKC56_00940 (PbpC) [WYX82378.1]
  WKC56_09355 (PbpC) [WYX83928.1]
  WKC56_12290 (MrcB) [WYX81051.1]
GT56
  WKC56_17010 [WYX81898.1]
GT83
  WKC56_05510 (ArnT) [WYX83214.1]
  WKC56_05495 (ArnT) [WYX83212.1]
GT101
  WKC56_15475 (fragment) [WYX81632.1]
GT119
  WKC56_02145 (FtsW) [WYX82603.1]
  WKC56_11265 (MrdB) [WYX80867.1]
GT120
  WKC56_17015 (WzyE) [WYX81899.1]
GT121
  WKC56_15360 [WYX81610.1]
CE9
  WKC56_11100 (NagA) [WYX80841.1]
  WKC56_01715 (NagA) [WYX82521.1]
CE11
  WKC56_02180 (LpxC) [WYX82610.1]
AA10
  WKC56_15740 [WYX81683.1]
CBM50
  WKC56_07545 (MepM) [WYX84055.1]
  WKC56_13080 (NlpD) [WYX81205.1]

The entry described above is Morganella morganii RB05.